Tetrahydrofolate biosynthesis in Flavobacterium commune

Class: Cofactor biosynthesis. Proteins placed by automatic annotation (unreviewed entries).

Sub-pathway: 2-amino-4-hydroxy-6-hydroxymethyl-7,8-dihydropteridine diphosphate from 7,8-dihydroneopterin triphosphate
Step 3 of 4: dihydroneopterin aldolase (EC 4.1.2.25). Genes: BIW12_06540 (A0A1D9P970)
  7,8-dihydroneopterin = 6-hydroxymethyl-7,8-dihydropterin + glycolaldehyde [RHEA:10540]

Sub-pathway: 7,8-dihydrofolate from 2-amino-4-hydroxy-6-hydroxymethyl-7,8-dihydropteridine diphosphate and 4-aminobenzoate
Step 1 of 2: dihydropteroate synthase (EC 2.5.1.15). Genes: BIW12_15325 (A0A1D9PDN5)
  (7,8-dihydropterin-6-yl)methyl diphosphate + 4-aminobenzoate = 7,8-dihydropteroate + diphosphate [RHEA:19949]

Sub-pathway: 5,6,7,8-tetrahydrofolate from 7,8-dihydrofolate
Step 1 of 1: dihydrofolate reductase (EC 1.5.1.3). Genes: BIW12_10545 (A0A1D9PB87)
  (6S)-5,6,7,8-tetrahydrofolate + NADP(+) = 7,8-dihydrofolate + NADPH + H(+) [RHEA:15009]

Not placed at a step:
Other members. Genes: BIW12_09055 (A0A1D9PAI0)
